Methionine biosynthesis in Candidatus Nitrosymbiomonas proteolyticus

Genome GCA_017347465.1 (Other_Bacteria); 6 of 10 orthologous groups present.

- ThrA, Homoserine dehydrogenase (COG0460; EC 1.1.1.3): NPRO_00500 (BBO22455.1, 445 aa)
  (1) L-homoserine + NAD(+) = L-aspartate 4-semialdehyde + NADH + H(+). (2) L-homoserine + NADP(+) = L-aspartate 4-semialdehyde + NADPH + H(+)
- MetC, Cystathionine gamma-synthase (COG0626; EC 2.5.1.48): NPRO_03110 (BBO22716.1, 381 aa), NPRO_16260 (BBO24031.1, 429 aa), NPRO_24860 (BBO24891.1, 393 aa)
  O-succinyl-L-homoserine + L-cysteine = L,L-cystathionine + succinate + H(+)
- MET2, Homoserine O-acetyltransferase (COG2021; EC 2.3.1.31): NPRO_14270 (BBO23832.1, 359 aa)
  L-homoserine + acetyl-CoA = O-acetyl-L-homoserine + CoA
- MetH1, Methionine synthase I (cobalamin-dependent), methyltransferase domain (COG0646; EC 2.1.1.13): NPRO_06770 (BBO23082.1, 603 aa), NPRO_23070 (BBO24712.1, 649 aa)
  (6S)-5-methyl-5,6,7,8-tetrahydrofolate + L-homocysteine = (6S)-5,6,7,8-tetrahydrofolate + L-methionine
- MetH2, Methionine synthase I, cobalamin-binding domain (COG1410; EC 2.1.1.13): NPRO_23070 (BBO24712.1, 649 aa), NPRO_23170 (BBO24722.1, 575 aa)
  (6S)-5-methyl-5,6,7,8-tetrahydrofolate + L-homocysteine = (6S)-5,6,7,8-tetrahydrofolate + L-methionine
- MetK, S-adenosylmethionine synthetase (COG0192; EC 2.5.1.6): NPRO_03420 (BBO22747.1, 376 aa)
  L-methionine + ATP + H2O = S-adenosyl-L-methionine + phosphate + diphosphate
Not found in this genome: MetA (COG1897), MET17 (COG2873), MetE (COG0620), MetK2 (COG1812)
